Galactose metabolism in Halomonas organivorans

Class: Carbohydrate metabolism. Proteins placed by automatic annotation (unreviewed entries).

Member: UDP-glucose 4-epimerase (EC 5.1.3.2). Genes: FHR96_004411 (A0A7W5C4A9)
  UDP-alpha-D-glucose = UDP-alpha-D-galactose [RHEA:22168]
